Urate degradation in Brevibacterium marinum

Class: Purine metabolism. Proteins placed by automatic annotation (unreviewed entries).

Sub-pathway: (S)-allantoin from urate
Step 1 of 3: factor independent urate hydroxylase (EC 1.7.3.3). Genes: BKA07_003547 (A0A846SB57)
  urate + O2 + H2O = 5-hydroxyisourate + H2O2 [RHEA:21368]
